Organism: Neolamprologus brichardi. Proteins placed by automatic annotation (unreviewed entries).

Sub-pathway: myo-inositol from D-glucose 6-phosphate
Step 1 of 2: inositol-3-phosphate synthase (EC 5.5.1.4). Genes: ENSNBRG00000021636.1 (A0A3Q4N6W8)
  D-glucose 6-phosphate = 1D-myo-inositol 3-phosphate [RHEA:10716]
Step 2 of 2: inositol-phosphate phosphatase (EC 3.1.3.25). Genes: ENSNBRG00000011728.1 (A0A3Q4H0N8)
  a myo-inositol phosphate + H2O = myo-inositol + phosphate [RHEA:24056]
Step 2 of 2: inositol-phosphate phosphatase (EC 3.1.3.25); D-galactose 1-phosphate phosphatase (EC 3.1.3.94). Genes: ENSNBRG00000017558.1 (A0A3Q4HLK7)
  a myo-inositol phosphate + H2O = myo-inositol + phosphate [RHEA:24056]
  1D-myo-inositol 2-phosphate + H2O = myo-inositol + phosphate [RHEA:44152]
  1D-myo-inositol 4-phosphate + H2O = myo-inositol + phosphate [RHEA:30735]
  1D-myo-inositol 1-phosphate + H2O = myo-inositol + phosphate [RHEA:27670]
  glycerol 2-phosphate + H2O = glycerol + phosphate [RHEA:13105]
  adenosine 2'-phosphate + H2O = adenosine + phosphate [RHEA:37343]
  1D-myo-inositol 5-phosphate + H2O = myo-inositol + phosphate [RHEA:44156]
  alpha-D-glucose 1-phosphate + H2O = D-glucose + phosphate [RHEA:19933]
  alpha-D-galactose 1-phosphate + H2O = D-galactose + phosphate [RHEA:29315]
  1D-myo-inositol 3-phosphate + H2O = myo-inositol + phosphate [RHEA:30739]
  1D-myo-inositol 6-phosphate + H2O = myo-inositol + phosphate [RHEA:44160]
  beta-D-fructose 1-phosphate + H2O = D-fructose + phosphate [RHEA:35603]
  D-glucose 6-phosphate + H2O = D-glucose + phosphate [RHEA:16689]
  scyllo-inositol 1-phosphate + H2O = scyllo-inositol + phosphate [RHEA:82131]
Step 2 of 2: inositol-phosphate phosphatase (EC 3.1.3.25); D-galactose 1-phosphate phosphatase (EC 3.1.3.94). Genes: ENSNBRG00000011742.1 (A0A3Q4H0S0)
  a myo-inositol phosphate + H2O = myo-inositol + phosphate [RHEA:24056]
  1D-myo-inositol 5-phosphate + H2O = myo-inositol + phosphate [RHEA:44156]
  alpha-D-galactose 1-phosphate + H2O = D-galactose + phosphate [RHEA:29315]
  1D-myo-inositol 6-phosphate + H2O = myo-inositol + phosphate [RHEA:44160]
  alpha-D-glucose 1-phosphate + H2O = D-glucose + phosphate [RHEA:19933]
  1D-myo-inositol 3-phosphate + H2O = myo-inositol + phosphate [RHEA:30739]
  1D-myo-inositol 4-phosphate + H2O = myo-inositol + phosphate [RHEA:30735]
  1D-myo-inositol 1-phosphate + H2O = myo-inositol + phosphate [RHEA:27670]
  glycerol 2-phosphate + H2O = glycerol + phosphate [RHEA:13105]
  adenosine 2'-phosphate + H2O = adenosine + phosphate [RHEA:37343]
  1D-myo-inositol 2-phosphate + H2O = myo-inositol + phosphate [RHEA:44152]
  scyllo-inositol 1-phosphate + H2O = scyllo-inositol + phosphate [RHEA:82131]
  beta-D-fructose 1-phosphate + H2O = D-fructose + phosphate [RHEA:35603]
  D-glucose 6-phosphate + H2O = D-glucose + phosphate [RHEA:16689]

Pathway: myo-inositol biosynthesis (polyol metabolism) in Neolamprologus brichardi.
